Tetrahydrofolate interconversion in Pseudomonas chlororaphis

Class: One-carbon metabolism. Proteins placed by automatic annotation (unreviewed entries).

Member: glycine hydroxymethyltransferase (EC 2.1.2.1). Genes: glyA (VM99_03855, A0A0G3G7K9), glyA (VM99_07845, A0A0G3G9X3)
  (6R)-5,10-methylene-5,6,7,8-tetrahydrofolate + glycine + H2O = (6S)-5,6,7,8-tetrahydrofolate + L-serine [RHEA:15481]
Member: methylenetetrahydrofolate reductase (NADH) (EC 1.5.1.54); methylenetetrahydrofolate reductase [NAD(P)H] (EC 1.5.1.20). Genes: VM99_03515 (A0A0G3G7F5)
  (6S)-5-methyl-5,6,7,8-tetrahydrofolate + NAD(+) = (6R)-5,10-methylene-5,6,7,8-tetrahydrofolate + NADH + H(+) [RHEA:19821]
Member: methenyltetrahydrofolate cyclohydrolase (EC 3.5.4.9); methylenetetrahydrofolate dehydrogenase (NADP(+)) (EC 1.5.1.5). Genes: folD (VM99_25680, A0A0G3GJ78)
  (6R)-5,10-methenyltetrahydrofolate + H2O = (6R)-10-formyltetrahydrofolate + H(+) [RHEA:23700]
  (6R)-5,10-methylene-5,6,7,8-tetrahydrofolate + NADP(+) = (6R)-5,10-methenyltetrahydrofolate + NADPH [RHEA:22812]
